Organism: Tropheryma whipplei Twist, genome GCF_000007485.1 (Actinomycetota); 4 of 10 orthologous groups of one pathway present.

- AcoB, Pyruvate/2-oxoglutarate/acetoin dehydrogenase complex, dehydrogenase (E1) component, beta subunit (COG0022; EC 1.2.4.1): TWT_RS04405 (WP_011096735.1, 334 aa)
- AceF, Pyruvate/2-oxoglutarate dehydrogenase complex, dihydrolipoamide acyltransferase (E2) component (COG0508; EC 2.3.1.12): TWT_RS02870 (WP_011102615.1, 461 aa), TWT_RS04400 (WP_011096734.1, 440 aa)
- AcoA, TPP-dependent pyruvate or acetoin dehydrogenase subunit alpha (COG1071; EC 1.2.4.1): TWT_RS04410 (WP_011096736.1, 370 aa)
- AceE, Pyruvate dehydrogenase complex, dehydrogenase (E1) component (COG2609; EC 1.2.4.1): TWT_RS01545 (WP_011102457.1, 933 aa)
Not found in this genome: PorA (COG0674), PorB (COG1013), PorG (COG1014), PorD (COG1144), PflD (COG1882), PDC1 (COG3961)

Pathway or system: Pyruvate oxidation.
